phytol salvage pathway

Organism: Phyllostachys edulis
Source: MosobambooCyc enzyme list, placed on PMN pathways by enzyme name (computationally predicted pathway/genome database)

Identifier: PWY-5107
Synonyms: phytyl-PP biosynthesis (from phytol); phytyl-diphosphate biosynthesis (from phytol)
Pathway class: Diterpenoid Biosynthesis
Linked pathways: phytyl diphosphate -> vitamin E biosynthesis (tocopherols) -> phylloquinol biosynthesis; phytol -> chlorophyll a degradation I
Evidence in the reference record: experimental
References: PMID 16306049, 16361393

Summary (from the reference record of this pathway):
General Information: During senescence chlorophyll is degraded by chlorophyllase. This results in the release of large amounts of chlorophyllide and phytol. Although the degradation pathway of chlorophyllide (see chlorophyll a degradation I) has been the subject of a number of studies, the fate of phytol is not so clear. It has been shown that chlorophyll degradation is linked to vitamin E biosynthesis (tocopherols) during senescence, prompting the hypothesis that phytol released from chlorophyll might be channeled into tocopherol synthesis via a salvage pathway. This view was further supported by the phenotype of the Arabidopsis phytol kinase mutant vte5-1. Blocking the first step of phytol salvage, the mutant seed tocopherol levels were reduced to 20% of the wild type[PMID 16361393]. Feeding experiments of Arabidopsis seedlings with radioactive phytol have indeed shown that, besides chlorophyll, free phytol is incorporated into tocopherol and a variety of undefined lipid esters [PMID 16306049]. Moreover, although it is unlikely that large amounts of phytol released from chlorophyll degradation be incorporated into phylloquinone, this compound was nevertheless identified as a product of phytol recycling along with the other lipid esters [PMID 16306049]. Enzymatic steps: Although both enzyme activities required for this pathway (phytol kinase and phytyl-P kinase activities) have been detected in plants, only the enzymes catalyzing the phytol kinase reaction has been isolated: a mutant involved in tocopherol biosynthesis in Arabidopsis (vte5-1) has been shown to be affected in phytyl-P formation. The gene affected by the mutation was subsequently shown to encode a protein with phytol kinase activity when heterologously expressed in E. coli[PMID 16361393].

Reactions in order:
1. phytol + CTP => H+ + phytyl monophosphate + CDP (EC 2.7.1.182; RXN-7683)
   enzyme: phytol kinase, encoded by PH02Gene00359
2. phytyl monophosphate + a nucleoside triphosphate => phytyl diphosphate + a nucleoside diphosphate (EC 2.7.4; RXN-7763)
   no enzyme is linked to this step in the database

Genes (1): PH02Gene00359
